Histidine metabolism - Methylophilus sp. TWE2
KEGG pathway meu00340
Organism: Methylophilus sp. TWE2 (Prokaryotes > Bacteria > Betaproteobacteria > Methylophilus)
Genes are placed on KEGG's reference pathway by orthology. The organism may not use every step.
Class: Metabolism > Amino acid metabolism

Histidine biosynthesis, PRPP => histidine (module M00026, complete in this genome):
1) 5-Phospho-alpha-D-ribose 1-diphosphate <=> 1-(5-Phospho-D-ribosyl)-ATP. 1-(5-Phospho-D-ribosyl)-ATP + Diphosphate <=> ATP + 5-Phospho-alpha-D-ribose 1-diphosphate (R01071, EC 2.4.2.17). Catalysed by ATP phosphoribosyltransferase: hisG (ACJ67_02405); ATP phosphoribosyltransferase regulatory subunit: hisZ (ACJ67_07080).
2) 1-(5-Phospho-D-ribosyl)-ATP => Phosphoribosyl-AMP. 1-(5-Phospho-D-ribosyl)-ATP + H2O <=> Phosphoribosyl-AMP + Diphosphate (R04035, EC 3.6.1.31). Catalysed by phosphoribosyl-ATP pyrophosphohydrolase: ACJ67_02450.
3) Phosphoribosyl-AMP => 5-(5-Phospho-D-ribosylaminoformimino)-1-(5-phosphoribosyl)-imidazole-4-carboxamide. Phosphoribosyl-AMP + H2O <=> 5-(5-Phospho-D-ribosylaminoformimino)-1-(5-phosphoribosyl)-imidazole-4-carboxamide (R04037, EC 3.5.4.19). Catalysed by phosphoribosyl-AMP cyclohydrolase: hisI (ACJ67_02445).
4) 5-(5-Phospho-D-ribosylaminoformimino)-1-(5-phosphoribosyl)-imidazole-4-carboxamide <=> N-(5'-Phospho-D-1'-ribulosylformimino)-5-amino-1-(5''-phospho-D-ribosyl)-4-imidazolecarboxamide (R04640, EC 5.3.1.16). Catalysed by phosphoribosylformimino-5-aminoimidazole carboxamide ribotide isomerase: ACJ67_02435, ACJ67_07430.
5) N-(5'-Phospho-D-1'-ribulosylformimino)-5-amino-1-(5''-phospho-D-ribosyl)-4-imidazolecarboxamide => D-erythro-1-(Imidazol-4-yl)glycerol 3-phosphate. N-(5'-Phospho-D-1'-ribulosylformimino)-5-amino-1-(5''-phospho-D-ribosyl)-4-imidazolecarboxamide + L-Glutamine <=> D-erythro-1-(Imidazol-4-yl)glycerol 3-phosphate + 1-(5'-Phosphoribosyl)-5-amino-4-imidazolecarboxamide + L-Glutamate (R04558, EC 4.3.2.10). Catalysed by imidazole glycerol-phosphate synthase subunit HisF: ACJ67_02440; imidazole glycerol-phosphate synthase subunit HisH: hisH (ACJ67_02430).
6) D-erythro-1-(Imidazol-4-yl)glycerol 3-phosphate => 3-(Imidazol-4-yl)-2-oxopropyl phosphate. D-erythro-1-(Imidazol-4-yl)glycerol 3-phosphate <=> 3-(Imidazol-4-yl)-2-oxopropyl phosphate + H2O (R03457, EC 4.2.1.19). Catalysed by imidazoleglycerol-phosphate dehydratase: ACJ67_02425.
7) 3-(Imidazol-4-yl)-2-oxopropyl phosphate <=> L-Histidinol phosphate. L-Histidinol phosphate + 2-Oxoglutarate <=> 3-(Imidazol-4-yl)-2-oxopropyl phosphate + L-Glutamate (R03243, EC 2.6.1.9). Catalysed by histidinol-phosphate aminotransferase: ACJ67_02415, ACJ67_08235.
8) L-Histidinol phosphate => L-Histidinol. L-Histidinol phosphate + H2O <=> L-Histidinol + Orthophosphate (R03013, EC 3.1.3.15). Catalysed by histidinol-phosphatase: ACJ67_03370.
9) L-Histidinol => L-Histidinal. L-Histidinol + NAD+ <=> L-Histidinal + NADH + H+ (R03012, EC 1.1.1.23). Catalysed by histidinol dehydrogenase: ACJ67_02410.
10) L-Histidinal => L-Histidine. L-Histidinal + H2O + NAD+ <=> L-Histidine + NADH + H+ (R01163, EC 1.1.1.23). Catalysed by histidinol dehydrogenase: ACJ67_02410.

Further reactions:
- L-Glutamate + L-Cysteine => gamma-L-Glutamyl-L-cysteine. ATP + L-Glutamate + L-Cysteine <=> ADP + Orthophosphate + gamma-L-Glutamyl-L-cysteine (R00894, EC 6.3.2.2). Catalysed by glutamate---cysteine ligase: ACJ67_00530.

Modules complete in this genome:
- Histidine biosynthesis, PRPP => histidine (M00026)
